L-histidine biosynthesis in Lysobacter concretionis Ko07 = DSM 16239

Class: Amino-acid biosynthesis. Proteins placed by automatic annotation (unreviewed entries).

Sub-pathway: L-histidine from 5-phospho-alpha-D-ribose 1-diphosphate
Step 1 of 9: ATP phosphoribosyltransferase (EC 2.4.2.17). Genes: hisG (N792_06280, A0A0A0ELT4)
  1-(5-phospho-beta-D-ribosyl)-ATP + diphosphate = 5-phospho-alpha-D-ribose 1-diphosphate + ATP [RHEA:18473]
Step 3 of 9: phosphoribosyl-AMP cyclohydrolase (EC 3.5.4.19); phosphoribosyl-ATP diphosphatase (EC 3.6.1.31). Genes: hisI (N792_06315, A0A0A0EPB3)
  1-(5-phospho-beta-D-ribosyl)-5'-AMP + H2O = 1-(5-phospho-beta-D-ribosyl)-5-[(5-phospho-beta-D-ribosylamino)methylideneamino]imidazole-4-carboxamide [RHEA:20049]
  1-(5-phospho-beta-D-ribosyl)-ATP + H2O = 1-(5-phospho-beta-D-ribosyl)-5'-AMP + diphosphate + H(+) [RHEA:22828]
Step 4 of 9: 1-(5-phosphoribosyl)-5-[(5-phosphoribosylamino)methylideneamino]imidazole-4-carboxamide isomerase (EC 5.3.1.16). Genes: hisA (N792_06305, A0A0A0ELT8)
  1-(5-phospho-beta-D-ribosyl)-5-[(5-phospho-beta-D-ribosylamino)methylideneamino]imidazole-4-carboxamide = 5-[(5-phospho-1-deoxy-D-ribulos-1-ylimino)methylamino]-1-(5-phospho-beta-D-ribosyl)imidazole-4-carboxamide [RHEA:15469]
Step 5 of 9: imidazole glycerol-phosphate synthase (EC 4.3.2.10). Genes: hisF (N792_06310, A0A0A0ES30)
  5-[(5-phospho-1-deoxy-D-ribulos-1-ylimino)methylamino]-1-(5-phospho-beta-D-ribosyl)imidazole-4-carboxamide + L-glutamine = D-erythro-1-(imidazol-4-yl)glycerol 3-phosphate + 5-amino-1-(5-phospho-beta-D-ribosyl)imidazole-4-carboxamide + L-glutamate + H(+) [RHEA:24793]
Step 5 of 9: imidazole glycerol-phosphate synthase (EC 4.3.2.10); glutaminase (EC 3.5.1.2). Genes: hisH (N792_06300, A0A0A0ENY9)
  5-[(5-phospho-1-deoxy-D-ribulos-1-ylimino)methylamino]-1-(5-phospho-beta-D-ribosyl)imidazole-4-carboxamide + L-glutamine = D-erythro-1-(imidazol-4-yl)glycerol 3-phosphate + 5-amino-1-(5-phospho-beta-D-ribosyl)imidazole-4-carboxamide + L-glutamate + H(+) [RHEA:24793]
  L-glutamine + H2O = L-glutamate + NH4(+) [RHEA:15889]
Step 6 of 9: imidazoleglycerol-phosphate dehydratase (EC 4.2.1.19); histidinol-phosphatase (EC 3.1.3.15). Genes: hisB (N792_06295, A0A0A0ENI7)
  D-erythro-1-(imidazol-4-yl)glycerol 3-phosphate = 3-(imidazol-4-yl)-2-oxopropyl phosphate + H2O [RHEA:11040]
  L-histidinol phosphate + H2O = L-histidinol + phosphate [RHEA:14465]
Step 7 of 9: histidinol-phosphate transaminase (EC 2.6.1.9). Genes: hisC (N792_06290, A0A0A0EPA9)
  L-histidinol phosphate + 2-oxoglutarate = 3-(imidazol-4-yl)-2-oxopropyl phosphate + L-glutamate [RHEA:23744]
Step 9 of 9: histidinol dehydrogenase (EC 1.1.1.23). Genes: hisD (N792_06285, A0A0A0ES25)
  L-histidinol + 2 NAD(+) + H2O = L-histidine + 2 NADH + 3 H(+) [RHEA:20641]
